One subsystem of AGORA2 Lactobacillus curvatus CRL 705, a genome-scale metabolic model of Lactobacillus curvatus CRL 705, version 2.01: 134 reactions and 102 genes.
Reactions are grouped by the subsystem they have in other AGORA2 strains.

1. 1,3-propanediol transporter via diffusion
   Propane-1,3-diol [extracellular] <=> Propane-1,3-diol [cytoplasm]

2. 2-Demethylmenaquinone 8 uptake via ABC transporter
   2-Demethylmenaquinone 8 [extracellular] + ATP [cytoplasm] + Water [cytoplasm] => 2-Demethylmenaquinone 8 [cytoplasm] + ADP [cytoplasm] + proton [cytoplasm] + hydrogenphosphate [cytoplasm]

3. 3-Methyl-2-oxopentanoate transport via proton symport reversible
   3-methyl-2-oxopentanoate [extracellular] + proton [extracellular] <=> 3-methyl-2-oxopentanoate [cytoplasm] + proton [cytoplasm]

4. 5-Fluorouracil transport via Faciliated Diffusion
   5-Fluorouracil [extracellular] <=> 5-Fluorouracil [cytoplasm]

5. Acetaldehyde Reversible Transport
   Acetaldehyde [extracellular] <=> Acetaldehyde [cytoplasm]

6. N-Acetyl-D-glucosamine transport via PEP:Pyr PTS, EC 2.7.1.69
   N-acetyl-D-glucosamine [extracellular] + Phosphoenolpyruvate [cytoplasm] => N-acetyl-D-glucosamine 6-phosphate(2-) [cytoplasm] + Pyruvate [cytoplasm]
   Genes: g.23895.CDS.351 and g.23895.CDS.500 and g.23895.CDS.458 and g.23895.CDS.458

7. acetate transporter
   Acetate [extracellular] <=> Acetate [cytoplasm]

8. Adenosylcobalamin transport via ABC system
   Adenosylcobalamin [extracellular] + ATP [cytoplasm] + Water [cytoplasm] => Adenosylcobalamin [cytoplasm] + ADP [cytoplasm] + proton [cytoplasm] + hydrogenphosphate [cytoplasm]
   Genes: 1074451.3.654_57.peg or 1074451.3.655_58.peg

9. L-alanyl-L-aspartate transport via ABC system
   L-alanyl-L-aspartate [extracellular] + ATP [cytoplasm] + Water [cytoplasm] => ADP [cytoplasm] + L-alanyl-L-aspartate [cytoplasm] + proton [cytoplasm] + hydrogenphosphate [cytoplasm]
   Genes: g.23895.CDS.922 or g.23895.CDS.156 or g.23895.CDS.763 or g.23895.CDS.43 or g.23895.CDS.93

10. L-alanyl-L-glutamine transport via ABC system
   L-alanyl-L-glutamine [extracellular] + ATP [cytoplasm] + Water [cytoplasm] => ADP [cytoplasm] + L-alanyl-L-glutamine [cytoplasm] + proton [cytoplasm] + hydrogenphosphate [cytoplasm]
   Genes: g.23895.CDS.922 or g.23895.CDS.156 or g.23895.CDS.763 or g.23895.CDS.43 or g.23895.CDS.93

11. L-alanyl-L-glutamate transport via ABC system
   L-alanyl-L-glutamate [extracellular] + ATP [cytoplasm] + Water [cytoplasm] => ADP [cytoplasm] + L-alanyl-L-glutamate [cytoplasm] + proton [cytoplasm] + hydrogenphosphate [cytoplasm]
   Genes: g.23895.CDS.922 or g.23895.CDS.156 or g.23895.CDS.763 or g.23895.CDS.93 or g.23895.CDS.43

12. L-alanylglycine transport via ABC system
   L-alanylglycine [extracellular] + ATP [cytoplasm] + Water [cytoplasm] => ADP [cytoplasm] + L-alanylglycine [cytoplasm] + proton [cytoplasm] + hydrogenphosphate [cytoplasm]
   Genes: g.23895.CDS.922 or g.23895.CDS.156 or g.23895.CDS.763 or g.23895.CDS.93 or g.23895.CDS.43

13. L-alanyl-L-histidine transport via ABC system
   L-alanyl-L-histidine [extracellular] + ATP [cytoplasm] + Water [cytoplasm] => ADP [cytoplasm] + L-alanyl-L-histidine [cytoplasm] + proton [cytoplasm] + hydrogenphosphate [cytoplasm]
   Genes: g.23895.CDS.922 or g.23895.CDS.156 or g.23895.CDS.763 or g.23895.CDS.93 or g.23895.CDS.43

14. L-alanyl-L-leucine transport via ABC system
   L-alanyl-L-leucine [extracellular] + ATP [cytoplasm] + Water [cytoplasm] => ADP [cytoplasm] + L-alanyl-L-leucine [cytoplasm] + proton [cytoplasm] + hydrogenphosphate [cytoplasm]
   Genes: g.23895.CDS.922 or g.23895.CDS.156 or g.23895.CDS.763 or g.23895.CDS.93 or g.23895.CDS.43

15. L-alanyl-L-threonine transport via ABC system
   L-alanyl-L-threonine [extracellular] + ATP [cytoplasm] + Water [cytoplasm] => ADP [cytoplasm] + L-alanyl-L-threonine [cytoplasm] + proton [cytoplasm] + hydrogenphosphate [cytoplasm]
   Genes: g.23895.CDS.922 or g.23895.CDS.156 or g.23895.CDS.763 or g.23895.CDS.43 or g.23895.CDS.93

16. L-Alanine Reversible Transport via Proton Symport
   L-alanine [extracellular] + proton [extracellular] <=> L-alanine [cytoplasm] + proton [cytoplasm]

17. Allatoin transport in via proton symport
   Allantoin [extracellular] + proton [extracellular] <=> Allantoin [cytoplasm] + proton [cytoplasm]
   Genes: g.23895.CDS.966

18. arbutin transport via PEP:Pyr PTS
   Arbutin [extracellular] + Phosphoenolpyruvate [cytoplasm] => Arbutin 6-phosphate [cytoplasm] + Pyruvate [cytoplasm]
   Genes: unknown genes and g.23895.CDS.351 and unknown gene and g.23895.CDS.500

19. L-arabinose transport via ABC system, EC 3.6.3.17
   L-arabinose [extracellular] + ATP [cytoplasm] + Water [cytoplasm] => ADP [cytoplasm] + L-arabinose [cytoplasm] + proton [cytoplasm] + hydrogenphosphate [cytoplasm]
   Genes: (g.23895.CDS.693 and unknown gene and g.23895.CDS.581) or g.23895.CDS.449

20. L arginine transport in via proton symport
   L-arginine [extracellular] + proton [extracellular] => L-arginine [cytoplasm] + proton [cytoplasm]

21. Y+Lat2 Utilized Transport
   L-arginine [extracellular] + Ornithine [cytoplasm] <=> L-arginine [cytoplasm] + Ornithine [extracellular]
   Genes: 1074451.3.618.peg

22. arsenobetaine transport in via ABC system
   Arsenobetaine [extracellular] + ATP [cytoplasm] + Water [cytoplasm] => ADP [cytoplasm] + Arsenobetaine [cytoplasm] + proton [cytoplasm] + hydrogenphosphate [cytoplasm]
   Genes: g.23895.CDS.488 and g.23895.CDS.583 and g.23895.CDS.508

23. L-aspartate reversible transport via proton symport
   L-aspartate [extracellular] + proton [extracellular] <=> L-aspartate [cytoplasm] + proton [cytoplasm]

24. Calcium transport via proton antiport, irreversible
   calcium(2+) [extracellular] + proton [cytoplasm] => calcium(2+) [cytoplasm] + proton [extracellular]

25. cadmium transport out via ABC system, EC 3.6.3.3, 3.6.3.46
   ATP [cytoplasm] + Cadmium [cytoplasm] + Water [cytoplasm] => ADP [cytoplasm] + Cadmium [extracellular] + proton [cytoplasm] + hydrogenphosphate [cytoplasm]
   Genes: g.23895.CDS.664 or g.23895.CDS.1675 or g.23895.CDS.1550

26. cellobiose transport via PEPPyr PTS
   cellobiose [extracellular] + Phosphoenolpyruvate [cytoplasm] => 6-Phospho-beta-D-glucosyl-(1,4)-D-glucose [cytoplasm] + Pyruvate [cytoplasm]
   Genes: ((g.23895.CDS.560 or g.23895.CDS.1334 or g.23895.CDS.124 or g.23895.CDS.1147 or g.23895.CDS.433 or g.23895.CDS.1620 or g.23895.CDS.1243 or g.23895.CDS.1141 or g.23895.CDS.401) and g.23895.CDS.1007) or g.23895.CDS.579

27. L-cysteinylglycine transport via ABC system
   ATP [cytoplasm] + L-cysteinylglycine [extracellular] + Water [cytoplasm] => ADP [cytoplasm] + L-cysteinylglycine [cytoplasm] + proton [cytoplasm] + hydrogenphosphate [cytoplasm]
   Genes: g.23895.CDS.922 or g.23895.CDS.156 or g.23895.CDS.763 or g.23895.CDS.43 or g.23895.CDS.93

28. choline transport via ABC system
   ATP [cytoplasm] + Choline [extracellular] + Water [cytoplasm] => ADP [cytoplasm] + Choline [cytoplasm] + proton [cytoplasm] + hydrogenphosphate [cytoplasm]
   Genes: g.23895.CDS.349 and g.23895.CDS.755 and g.23895.CDS.249 and g.23895.CDS.491

29. choline transport via proton symport, reversible
   Choline [extracellular] + proton [extracellular] <=> Choline [cytoplasm] + proton [cytoplasm]
   Genes: g.23895.CDS.1320

30. Choline ABC transport
   ATP [cytoplasm] + Choline sulfate [extracellular] + Water [cytoplasm] => ADP [cytoplasm] + Choline sulfate [cytoplasm] + proton [cytoplasm] + hydrogenphosphate [cytoplasm]
   Genes: g.23895.CDS.491 and g.23895.CDS.249 and g.23895.CDS.755 and g.23895.CDS.349

31. CO2 Transporter via Diffusion
   Carbon dioxide [extracellular] <=> Carbon dioxide [cytoplasm]

32. cobalt transport in/out via permease (no H+)
   Co2+ [cytoplasm] <=> Co2+ [extracellular]
   Genes: g.23895.CDS.411 or g.23895.CDS.340

33. L-carnitine transport via ABC system
   ATP [cytoplasm] + L-Carnitine [extracellular] + Water [cytoplasm] => ADP [cytoplasm] + L-Carnitine [cytoplasm] + proton [cytoplasm] + hydrogenphosphate [cytoplasm]
   Genes: g.23895.CDS.349 and g.23895.CDS.755 and g.23895.CDS.491 and g.23895.CDS.249

34. cytosine transport in via proton symport
   cytosine [extracellular] + proton [extracellular] => cytosine [cytoplasm] + proton [cytoplasm]
   Genes: g.23895.CDS.966

35. Crotono-betaine ABC transport
   ATP [cytoplasm] + crotonobetaine [extracellular] + Water [cytoplasm] => ADP [cytoplasm] + crotonobetaine [cytoplasm] + proton [cytoplasm] + hydrogenphosphate [cytoplasm]
   Genes: g.23895.CDS.508 and g.23895.CDS.583 and g.23895.CDS.488

36. M-diaminopimelic acid ABC transport
   meso-2,6-Diaminoheptanedioate [extracellular] + ATP [cytoplasm] + Water [cytoplasm] => meso-2,6-Diaminoheptanedioate [cytoplasm] + ADP [cytoplasm] + proton [cytoplasm] + hydrogenphosphate [cytoplasm]

37. Deoxyribose transport via ABC system
   ATP [cytoplasm] + 2-deoxy-D-ribose [extracellular] + Water [cytoplasm] => ADP [cytoplasm] + 2-deoxy-D-ribose [cytoplasm] + proton [cytoplasm] + hydrogenphosphate [cytoplasm]
   Genes: unknown genes and g.23895.CDS.950

38. D-Lactate Transport via Proton Symport
   proton [extracellular] + D-lactate [extracellular] <=> proton [cytoplasm] + D-lactate [cytoplasm]

39. ethanol reversible transport via proton symport
   Ethanol [extracellular] + proton [extracellular] <=> Ethanol [cytoplasm] + proton [cytoplasm]

40. 5-fluorocytosine transport via Faciliated Diffusion
   5-Fluorocytosine [extracellular] <=> 5-Fluorocytosine [cytoplasm]

41. iron (III) transport via ABC system, EC 3.6.3.30
   ATP [cytoplasm] + Fe3+ [extracellular] + Water [cytoplasm] => ADP [cytoplasm] + Fe3+ [cytoplasm] + proton [cytoplasm] + hydrogenphosphate [cytoplasm]

42. formate transport via diffusion
   Formate [extracellular] <=> Formate [cytoplasm]

43. D-fructose transport via PEP:Pyr PTS
   D-Fructose [extracellular] + Phosphoenolpyruvate [cytoplasm] => D-Fructose 1-phosphate [cytoplasm] + Pyruvate [cytoplasm]
   Genes: g.23895.CDS.1423 and g.23895.CDS.351 and g.23895.CDS.500 and (g.23895.CDS.997 or g.23895.CDS.1423) and (g.23895.CDS.997 or g.23895.CDS.1423)

44. Galactitol transport via PEP:Pyr PTS
   galactitol [extracellular] + Phosphoenolpyruvate [cytoplasm] => Galactitol 1-phosphate [cytoplasm] + Pyruvate [cytoplasm]
   Genes: unknown genes and g.23895.CDS.500 and g.23895.CDS.1656 and g.23895.CDS.351

45. D-galactose transport via ABC system, EC 3.6.3.17
   ATP [cytoplasm] + D-Galactose [extracellular] + Water [cytoplasm] => ADP [cytoplasm] + D-Galactose [cytoplasm] + proton [cytoplasm] + hydrogenphosphate [cytoplasm]

46. D-glucosamine transport via PEP:Pyr PTS
   D-Glucosamine [extracellular] + Phosphoenolpyruvate [cytoplasm] => D-Glucosamine 6-phosphate [cytoplasm] + Pyruvate [cytoplasm]
   Genes: g.23895.CDS.500 and g.23895.CDS.351

47. gbbtn[c] ABC transport
   ATP [cytoplasm] + gamma-butyrobetaine [extracellular] + Water [cytoplasm] => ADP [cytoplasm] + gamma-butyrobetaine [cytoplasm] + proton [cytoplasm] + hydrogenphosphate [cytoplasm]
   Genes: g.23895.CDS.488 and g.23895.CDS.583 and g.23895.CDS.508

48. D-gluconate transport via proton symport, reversible
   D-gluconate [extracellular] + proton [extracellular] <=> D-gluconate [cytoplasm] + proton [cytoplasm]
   Genes: g.23895.CDS.487 or g.23895.CDS.279

49. D-glucose transport via ABC system, EC 3.6.3.17
   ATP [cytoplasm] + D-glucose [extracellular] + Water [cytoplasm] => ADP [cytoplasm] + D-glucose [cytoplasm] + proton [cytoplasm] + hydrogenphosphate [cytoplasm]
   Genes: (unknown gene and g.23895.CDS.581 and g.23895.CDS.693) or g.23895.CDS.449

50. D-glucose transport via PEP:Pyr PTS
   D-glucose [extracellular] + Phosphoenolpyruvate [cytoplasm] => D-Glucose 6-phosphate [cytoplasm] + Pyruvate [cytoplasm]
   Genes: unknown gene and g.23895.CDS.500 and g.23895.CDS.351 and unknown genes

51. L-glutamate transport via proton symport, reversible
   L-glutamate [extracellular] + proton [extracellular] <=> L-glutamate [cytoplasm] + proton [cytoplasm]
   Genes: g.23895.CDS.1527

52. Glycyl-L-asparagine transport via ABC system
   ATP [cytoplasm] + Glycyl-L-asparagine [extracellular] + Water [cytoplasm] => ADP [cytoplasm] + Glycyl-L-asparagine [cytoplasm] + proton [cytoplasm] + hydrogenphosphate [cytoplasm]
   Genes: g.23895.CDS.922 or g.23895.CDS.156 or g.23895.CDS.763 or g.23895.CDS.93 or g.23895.CDS.43

53. Glycyl-L-aspartate transport via ABC system
   ATP [cytoplasm] + Glycyl-L-aspartate [extracellular] + Water [cytoplasm] => ADP [cytoplasm] + Glycyl-L-aspartate [cytoplasm] + proton [cytoplasm] + hydrogenphosphate [cytoplasm]
   Genes: g.23895.CDS.922 or g.23895.CDS.156 or g.23895.CDS.763 or g.23895.CDS.43 or g.23895.CDS.93

54. Glycine betaine transport via ABC system
   ATP [cytoplasm] + glycine betaine [extracellular] + Water [cytoplasm] => ADP [cytoplasm] + glycine betaine [cytoplasm] + proton [cytoplasm] + hydrogenphosphate [cytoplasm]
   Genes: (g.23895.CDS.508 and g.23895.CDS.488 and g.23895.CDS.583) or g.23895.CDS.189 or g.23895.CDS.204 or g.23895.CDS.583

55. Gly-Cys ABC transporter
   ATP [cytoplasm] + Gly-Cys [extracellular] + Water [cytoplasm] => ADP [cytoplasm] + Gly-Cys [cytoplasm] + proton [cytoplasm] + hydrogenphosphate [cytoplasm]
   Genes: g.23895.CDS.922 or g.23895.CDS.156 or g.23895.CDS.763 or g.23895.CDS.93 or g.23895.CDS.43

56. Glycerol Transport via Channel
   Glycerol [cytoplasm] <=> Glycerol [extracellular]
   Genes: g.23895.CDS.747 or g.23895.CDS.740 or g.23895.CDS.1816

57. Glycyl-L-glutamine transport via ABC system
   ATP [cytoplasm] + Glycyl-L-glutamine [extracellular] + Water [cytoplasm] => ADP [cytoplasm] + Glycyl-L-glutamine [cytoplasm] + proton [cytoplasm] + hydrogenphosphate [cytoplasm]
   Genes: g.23895.CDS.922 or g.23895.CDS.156 or g.23895.CDS.763 or g.23895.CDS.43 or g.23895.CDS.93

58. Glycyl-L-glutamate transport via ABC system
   ATP [cytoplasm] + Glycyl-L-glutamate [extracellular] + Water [cytoplasm] => ADP [cytoplasm] + Glycyl-L-glutamate [cytoplasm] + proton [cytoplasm] + hydrogenphosphate [cytoplasm]
   Genes: g.23895.CDS.922 or g.23895.CDS.156 or g.23895.CDS.763 or g.23895.CDS.93 or g.23895.CDS.43

59. Transport of Glycylleucine by the Apical Pept1 Amino Acid Transporters
   Glycylleucine [extracellular] + proton [extracellular] => Glycylleucine [cytoplasm] + proton [cytoplasm]
   Genes: g.23895.CDS.922 or g.23895.CDS.156 or g.23895.CDS.763 or g.23895.CDS.43 or g.23895.CDS.93

60. Glycyl-L-methionine transport via ABC system
   ATP [cytoplasm] + Glycyl-L-methionine [extracellular] + Water [cytoplasm] => ADP [cytoplasm] + Glycyl-L-methionine [cytoplasm] + proton [cytoplasm] + hydrogenphosphate [cytoplasm]
   Genes: g.23895.CDS.922 or g.23895.CDS.156 or g.23895.CDS.763 or g.23895.CDS.43 or g.23895.CDS.93

61. Glycyl-L-phenylalanine transport via ABC system
   ATP [cytoplasm] + Glycylphenylalanine [extracellular] + Water [cytoplasm] => ADP [cytoplasm] + Glycylphenylalanine [cytoplasm] + proton [cytoplasm] + hydrogenphosphate [cytoplasm]
   Genes: g.23895.CDS.922 or g.23895.CDS.156 or g.23895.CDS.763 or g.23895.CDS.43 or g.23895.CDS.93

62. Glycyl-L-proline transport via ABC system
   ATP [cytoplasm] + Glycylproline [extracellular] + Water [cytoplasm] => ADP [cytoplasm] + Glycylproline [cytoplasm] + proton [cytoplasm] + hydrogenphosphate [cytoplasm]
   Genes: g.23895.CDS.922 or g.23895.CDS.156 or g.23895.CDS.763 or g.23895.CDS.93 or g.23895.CDS.43

63. Glycyl-L-tyrosine transport via ABC system
   ATP [cytoplasm] + Glycyl-L-tyrosine [extracellular] + Water [cytoplasm] => ADP [cytoplasm] + Glycyl-L-tyrosine [cytoplasm] + proton [cytoplasm] + hydrogenphosphate [cytoplasm]
   Genes: g.23895.CDS.922 or g.23895.CDS.156 or g.23895.CDS.763 or g.23895.CDS.93 or g.23895.CDS.43

64. guanine transport in via proton symport
   Guanine [extracellular] + proton [extracellular] => Guanine [cytoplasm] + proton [cytoplasm]

65. H2O Transport via Diffusion
   Water [extracellular] <=> Water [cytoplasm]

66. Heme transport via ABC system, EC 3.6.3.41
   ATP [cytoplasm] + Water [cytoplasm] + Protoheme [extracellular] => ADP [cytoplasm] + proton [cytoplasm] + Protoheme [cytoplasm] + hydrogenphosphate [cytoplasm]

67. Mercury (Hg+2) ABC transporter
   ATP [cytoplasm] + Water [cytoplasm] + Hg2+ [cytoplasm] => ADP [cytoplasm] + proton [cytoplasm] + Hg2+ [extracellular] + hydrogenphosphate [cytoplasm]
   Genes: g.23895.CDS.664 or g.23895.CDS.1675 or g.23895.CDS.1550

68. Hypoxanthine transport irreversible
   Hypoxanthine [extracellular] => Hypoxanthine [cytoplasm]
   Genes: g.23895.CDS.1168 or g.23895.CDS.1791

69. L-isoleucine reversible transport via proton symport
   proton [extracellular] + L-isoleucine [extracellular] <=> proton [cytoplasm] + L-isoleucine [cytoplasm]
   Genes: g.23895.CDS.958

70. Transport of L-Isoleucine  via Sodium Symport
   L-isoleucine [extracellular] + Sodium [extracellular] => L-isoleucine [cytoplasm] + Sodium [cytoplasm]
   Genes: 1074451.3.1622_27.peg

71. potassium transport via uniport reversible (facilitated diffusion)
   potassium [extracellular] <=> potassium [cytoplasm]

72. Lactose transport via PEP:Pyr PTS, EC 2.8.3.1
   Lactose [extracellular] + Phosphoenolpyruvate [cytoplasm] => Lactose 6-phosphate [cytoplasm] + Pyruvate [cytoplasm]
   Genes: g.23895.CDS.679 or g.23895.CDS.562 or g.23895.CDS.679

73. L-leucine reversible transport via proton symport
   proton [extracellular] + L-leucine [extracellular] <=> proton [cytoplasm] + L-leucine [cytoplasm]
   Genes: g.23895.CDS.958

74. Transport of L-Leucine via Sodium Symport
   L-leucine [extracellular] + Sodium [extracellular] => L-leucine [cytoplasm] + Sodium [cytoplasm]
   Genes: 1074451.3.1622_27.peg

75. L-Lactate Reversible Transport via Proton Symport
   proton [extracellular] + L-lactate [extracellular] <=> proton [cytoplasm] + L-lactate [cytoplasm]

76. maltose transport via ABC system, EC 3.6.3.19
   ATP [cytoplasm] + Water [cytoplasm] + Maltose [extracellular] => ADP [cytoplasm] + proton [cytoplasm] + Maltose [cytoplasm] + hydrogenphosphate [cytoplasm]
   Genes: (g.23895.CDS.581 and unknown gene and g.23895.CDS.693) or g.23895.CDS.449

77. maltose transport via PEP:Pyr PTS
   Maltose [extracellular] + Phosphoenolpyruvate [cytoplasm] => Maltose 6-phosphate [cytoplasm] + Pyruvate [cytoplasm]
   Genes: unknown gene and g.23895.CDS.500 and unknown gene and g.23895.CDS.351

78. mannose transport via ABC transporter
   ATP [cytoplasm] + Water [cytoplasm] + D-Mannose [extracellular] => ADP [cytoplasm] + proton [cytoplasm] + D-Mannose [cytoplasm] + hydrogenphosphate [cytoplasm]

79. D-mannose transport via PEP:Pyr PTS
   D-Mannose [extracellular] + Phosphoenolpyruvate [cytoplasm] => D-Mannose 6-phosphate [cytoplasm] + Pyruvate [cytoplasm]
   Genes: g.23895.CDS.1021 or (g.23895.CDS.500 and (g.23895.CDS.1263 or g.23895.CDS.1684) and g.23895.CDS.351 and (g.23895.CDS.1179 or g.23895.CDS.1684) and (g.23895.CDS.1684 or g.23895.CDS.1179))

80. L-methionyl-L-alanine transport via ABC system
   ATP [cytoplasm] + Water [cytoplasm] + L-methionyl-L-alanine [extracellular] => ADP [cytoplasm] + proton [cytoplasm] + L-methionyl-L-alanine [cytoplasm] + hydrogenphosphate [cytoplasm]
   Genes: g.23895.CDS.922 or g.23895.CDS.156 or g.23895.CDS.763 or g.23895.CDS.93 or g.23895.CDS.43

81. D-methionine transport via ABC system
   ATP [cytoplasm] + Water [cytoplasm] + D-Methionine [extracellular] => ADP [cytoplasm] + proton [cytoplasm] + D-Methionine [cytoplasm] + hydrogenphosphate [cytoplasm]
   Genes: g.23895.CDS.1031 and g.23895.CDS.1100 and unknown gene

82. L-methionine S-oxide transport via ABC system
   ATP [cytoplasm] + Water [cytoplasm] + L-Methionine Sulfoxide [extracellular] => ADP [cytoplasm] + proton [cytoplasm] + L-Methionine Sulfoxide [cytoplasm] + hydrogenphosphate [cytoplasm]
   Genes: unknown gene and g.23895.CDS.1100 and g.23895.CDS.1031

83. L-methionine R-oxide transport via ABC system
   ATP [cytoplasm] + Water [cytoplasm] + L-methionine-R-sulfoxide [extracellular] => ADP [cytoplasm] + proton [cytoplasm] + L-methionine-R-sulfoxide [cytoplasm] + hydrogenphosphate [cytoplasm]
   Genes: g.23895.CDS.1100 and g.23895.CDS.1031 and unknown gene

84. L-methionine transport via ABC system
   ATP [cytoplasm] + Water [cytoplasm] + L-methionine [extracellular] => ADP [cytoplasm] + proton [cytoplasm] + L-methionine [cytoplasm] + hydrogenphosphate [cytoplasm]
   Genes: 1074451.3.1458_25.peg or 1074451.3.1459_24.peg or 1074451.3.1460_23.peg

85. Menaquinone Secretion/ Uptake (Menaquinone 8)
   Menaquinone 8 [cytoplasm] <=> Menaquinone 8 [extracellular]

86. mannitol transport via PEP:Pyr PTS
   D-Mannitol [extracellular] + Phosphoenolpyruvate [cytoplasm] => D-Mannitol 1-phosphate [cytoplasm] + Pyruvate [cytoplasm]
   Genes: g.23895.CDS.500 and unknown gene and g.23895.CDS.351 and unknown genes

87. manganese transport via ABC system, EC 3.6.3.35
   ATP [cytoplasm] + Water [cytoplasm] + Mn2+ [extracellular] => ADP [cytoplasm] + proton [cytoplasm] + Mn2+ [cytoplasm] + hydrogenphosphate [cytoplasm]
   Genes: g.23895.CDS.1703 and unknown gene and g.23895.CDS.1206 and g.23895.CDS.1301

88. manganese transport in via proton symport
   proton [extracellular] + Mn2+ [extracellular] => proton [cytoplasm] + Mn2+ [cytoplasm]
   Genes: g.23895.CDS.578 or g.23895.CDS.1255

89. Nicotinic acid transport by proton symport reversible
   proton [cytoplasm] + Nicotinate [cytoplasm] <=> proton [extracellular] + Nicotinate [extracellular]

90. Sodium Proton Antiporter (H:Na Is 1:1)
   proton [extracellular] + Sodium [cytoplasm] <=> proton [cytoplasm] + Sodium [extracellular]
   Genes: g.23895.CDS.498 or (unknown gene and g.23895.CDS.498)

91. Transport of Ammonium ion, EC 3.2.1.18
   Ammonium [extracellular] <=> Ammonium [cytoplasm]

92. O2 Transport (Diffusion)
   O2 [extracellular] <=> O2 [cytoplasm]

93. Fatty Acid Transport via Diffusion
   octadecanoate (n-C18:0) [extracellular] <=> octadecanoate (n-C18:0) [cytoplasm]

94. Lead (Pb+2) ABC transporter
   ATP [cytoplasm] + Water [cytoplasm] + Lead [cytoplasm] => ADP [cytoplasm] + proton [cytoplasm] + Lead [extracellular] + hydrogenphosphate [cytoplasm]
   Genes: g.23895.CDS.664 or g.23895.CDS.1675 or g.23895.CDS.1550

95. L-phenylalanine reversible transport via proton symport
   proton [extracellular] + L-phenylalanine [extracellular] <=> proton [cytoplasm] + L-phenylalanine [cytoplasm]

96. phosphate transport via ABC system, EC 3.6.3.27
   ATP [cytoplasm] + Water [cytoplasm] + hydrogenphosphate [extracellular] => ADP [cytoplasm] + proton [cytoplasm] + 2 hydrogenphosphate [cytoplasm]
   Genes: g.23895.CDS.463 and (g.23895.CDS.807 or g.23895.CDS.571) and (g.23895.CDS.87 or g.23895.CDS.264) and g.23895.CDS.466

97. Pantothenate transport via ECF transporter
   ATP [cytoplasm] + Water [cytoplasm] + (R)-Pantothenate [extracellular] => ADP [cytoplasm] + proton [cytoplasm] + hydrogenphosphate [cytoplasm] + (R)-Pantothenate [cytoplasm]
   Genes: 1074451.3.686.peg

98. L-proline transport via ABC system
   ATP [cytoplasm] + Water [cytoplasm] + L-proline [extracellular] => ADP [cytoplasm] + proton [cytoplasm] + hydrogenphosphate [cytoplasm] + L-proline [cytoplasm]
   Genes: g.23895.CDS.189 or g.23895.CDS.204

99. Putrescine-ABC transport, EC 3.6.3.31
   ATP [cytoplasm] + Water [cytoplasm] + Putrescine [extracellular] => ADP [cytoplasm] + proton [cytoplasm] + hydrogenphosphate [cytoplasm] + Putrescine [cytoplasm]
   Genes: g.23895.CDS.164 and unknown genes and g.23895.CDS.888 and g.23895.CDS.215 and g.23895.CDS.765

100. Ubiquinone-8 uptake via ABC transporter
   ATP [cytoplasm] + Water [cytoplasm] + Ubiquinone-8 [extracellular] => ADP [cytoplasm] + proton [cytoplasm] + hydrogenphosphate [cytoplasm] + Ubiquinone-8 [cytoplasm]

101. riboflavin transport in via proton symport reversible
   proton [extracellular] + Riboflavin [extracellular] <=> proton [cytoplasm] + Riboflavin [cytoplasm]
   Genes: g.23895.CDS.815

102. Riboflavin Transport (ATP Dependent)
   ATP [cytoplasm] + Water [cytoplasm] + Riboflavin [extracellular] => ADP [cytoplasm] + proton [cytoplasm] + hydrogenphosphate [cytoplasm] + Riboflavin [cytoplasm]
   Genes: 1074451.3.923.peg

103. salicin transport via PEP:Pyr PTS
   Phosphoenolpyruvate [cytoplasm] + Salicin [extracellular] => Pyruvate [cytoplasm] + Salicin 6-phosphate [cytoplasm]
   Genes: g.23895.CDS.351 and unknown gene and g.23895.CDS.500 and unknown genes

104. D sorbitol transport via PEPPyr PTS
   Phosphoenolpyruvate [cytoplasm] + D-glucitol [extracellular] => Pyruvate [cytoplasm] + D-Sorbitol 6-phosphate [cytoplasm]
   Genes: g.23895.CDS.351 and g.23895.CDS.500 and unknown genes

105. L-serine reversible transport via proton symport
   proton [extracellular] + L-serine [extracellular] <=> proton [cytoplasm] + L-serine [cytoplasm]

106. Siroheme transport via ABC system
   ATP [cytoplasm] + Water [cytoplasm] + Siroheme [extracellular] => ADP [cytoplasm] + proton [cytoplasm] + hydrogenphosphate [cytoplasm] + Siroheme [cytoplasm]

107. sulfate transport in via proton symport
   proton [extracellular] + sulfate [extracellular] <=> proton [cytoplasm] + sulfate [cytoplasm]

108. spermidine transport via ABC system, EC 3.6.3.31
   ATP [cytoplasm] + Water [cytoplasm] + Spermidine [extracellular] => ADP [cytoplasm] + proton [cytoplasm] + hydrogenphosphate [cytoplasm] + Spermidine [cytoplasm]
   Genes: unknown gene and g.23895.CDS.765 and g.23895.CDS.888 and g.23895.CDS.215 and g.23895.CDS.164 and unknown genes

109. succinate transport via proton symport
   proton [extracellular] + Succinate [extracellular] <=> proton [cytoplasm] + Succinate [cytoplasm]

110. sucrose transport via PEP:Pyr PTS, EC 2.7.1.69
   Phosphoenolpyruvate [cytoplasm] + Sucrose [extracellular] => Pyruvate [cytoplasm] + Sucrose 6-phosphate [cytoplasm]
   Genes: g.23895.CDS.351 and (g.23895.CDS.1176 or g.23895.CDS.1389 or g.23895.CDS.1048) and g.23895.CDS.500 and (g.23895.CDS.1176 or g.23895.CDS.1389 or g.23895.CDS.1048)

111. Thymidine Transport in via Proton Symport Reversible
   proton [extracellular] + Thymidine [extracellular] <=> proton [cytoplasm] + Thymidine [cytoplasm]

112. thiamine transport via ABC system
   ATP [cytoplasm] + Water [cytoplasm] + Thiamin [extracellular] => ADP [cytoplasm] + proton [cytoplasm] + hydrogenphosphate [cytoplasm] + Thiamin [cytoplasm]
   Genes: 1074451.3.965.peg

113. Thiamine Transport in via Proton Antiport
   proton [cytoplasm] + Thiamin [extracellular] <=> proton [extracellular] + Thiamin [cytoplasm]
   Genes: g.23895.CDS.966

114. L-threonine reversible transport via proton symport
   proton [extracellular] + L-threonine [extracellular] <=> proton [cytoplasm] + L-threonine [cytoplasm]

115. trehalose transport via PEP:Pyr PTS, EC 2.7.1.69
   Phosphoenolpyruvate [cytoplasm] + Trehalose [extracellular] => Pyruvate [cytoplasm] + alpha,alpha-Trehalose 6-phosphate [cytoplasm]
   Genes: g.23895.CDS.351 and g.23895.CDS.745 and g.23895.CDS.500 and g.23895.CDS.745

116. L-tryptophan reversible transport via proton symport
   proton [extracellular] + L-tryptophan [extracellular] <=> proton [cytoplasm] + L-tryptophan [cytoplasm]

117. L-tyrosine reversible transport via proton symport
   proton [extracellular] + L-tyrosine [extracellular] <=> proton [cytoplasm] + L-tyrosine [cytoplasm]

118. uracil transport in via proton symport
   proton [extracellular] + uracil [extracellular] => proton [cytoplasm] + uracil [cytoplasm]
   Genes: g.23895.CDS.966 or g.23895.CDS.1372

119. L-valine reversible transport via proton symport
   proton [extracellular] + L-valine [extracellular] <=> proton [cytoplasm] + L-valine [cytoplasm]
   Genes: g.23895.CDS.958

120. L-Valine Transport in via Sodium Symport
   Sodium [extracellular] + L-valine [extracellular] => Sodium [cytoplasm] + L-valine [cytoplasm]
   Genes: 1074451.3.1622_27.peg

121. xanthine transport in via proton symport
   proton [extracellular] + Xanthine [extracellular] => proton [cytoplasm] + Xanthine [cytoplasm]
   Genes: 1074451.3.514.peg or 1074451.3.73.peg

122. zinc transport via ABC system, EC 3.6.3.5
   ATP [cytoplasm] + Water [cytoplasm] + Zinc [extracellular] => ADP [cytoplasm] + proton [cytoplasm] + hydrogenphosphate [cytoplasm] + Zinc [cytoplasm]
   Genes: g.23895.CDS.376 and g.23895.CDS.814 and g.23895.CDS.20

123. Major Facilitator (Mfs) Tcdb:2.A.18.6.3
   L-glutamate [extracellular] + Sodium [extracellular] => L-glutamate [cytoplasm] + Sodium [cytoplasm]
   Genes: g.23895.CDS.1527

124. Major Facilitator(MFS) TCDB:2.A.1.14.6
   Chloride [extracellular] <=> Chloride [cytoplasm]

125. Copper transport via ABC system, EC 3.6.3.4
   ATP [cytoplasm] + Cu2+ [extracellular] + Water [cytoplasm] => ADP [cytoplasm] + Cu2+ [cytoplasm] + proton [cytoplasm] + hydrogenphosphate [cytoplasm]
   Genes: g.23895.CDS.1675 or g.23895.CDS.664 or g.23895.CDS.1550

126. Copper export via ATPase, EC 3.6.3, 3.6.3.4
   ATP [cytoplasm] + Cu2+ [cytoplasm] + Water [cytoplasm] => ADP [cytoplasm] + Cu2+ [extracellular] + proton [cytoplasm] + hydrogenphosphate [cytoplasm]
   Genes: g.23895.CDS.664 or g.23895.CDS.1675 or g.23895.CDS.1550

127. Folate Transport by ABCa11
   ATP [cytoplasm] + Folate [cytoplasm] + Water [cytoplasm] => ADP [cytoplasm] + Folate [extracellular] + proton [cytoplasm] + hydrogenphosphate [cytoplasm]
   Genes: 1074451.3.746_27.peg or 1074451.3.747_27.peg or 1074451.3.748_26.peg or 1074451.3.812_25.peg

128. Folate Transport via Proton Symport
   Folate [extracellular] + proton [extracellular] <=> Folate [cytoplasm] + proton [cytoplasm]

129. Transport of L-Histidine by Y+ Transporter
   L-histidine [cytoplasm] <=> L-histidine [extracellular]
   Genes: 1074451.3.435_16.peg

130. L histidine transport in via proton symport
   proton [extracellular] + L-histidine [extracellular] => proton [cytoplasm] + L-histidine [cytoplasm]

131. magnesium transport via ABC system, EC 3.6.3.2
   ATP [cytoplasm] + Water [cytoplasm] + magnesium [extracellular] => ADP [cytoplasm] + proton [cytoplasm] + magnesium [cytoplasm] + hydrogenphosphate [cytoplasm]

132. magnesium transport in/out via permease (no H+)
   magnesium [cytoplasm] <=> magnesium [extracellular]
   Genes: g.23895.CDS.340 or g.23895.CDS.411

133. D-ribose transport out via ABC system
   ATP [cytoplasm] + Water [cytoplasm] + D-ribose [cytoplasm] => ADP [cytoplasm] + proton [cytoplasm] + hydrogenphosphate [cytoplasm] + D-ribose [extracellular]
   Genes: unknown genes and g.23895.CDS.950 and unknown gene

134. D-ribose transport via ABC system, EC 3.6.3.17
   ATP [cytoplasm] + Water [cytoplasm] + D-ribose [extracellular] => ADP [cytoplasm] + proton [cytoplasm] + hydrogenphosphate [cytoplasm] + D-ribose [cytoplasm]
   Genes: (unknown gene and g.23895.CDS.950 and unknown genes or g.23895.CDS.994

Genes: g.23895.CDS.351, g.23895.CDS.500, g.23895.CDS.458, 1074451.3.654_57.peg, 1074451.3.655_58.peg, g.23895.CDS.922, g.23895.CDS.156, g.23895.CDS.763, g.23895.CDS.43, g.23895.CDS.93, g.23895.CDS.966, g.23895.CDS.693, g.23895.CDS.581, g.23895.CDS.449, g.23895.CDS.488, g.23895.CDS.583, g.23895.CDS.508, g.23895.CDS.664, g.23895.CDS.1675, g.23895.CDS.1550, g.23895.CDS.560, g.23895.CDS.1334, g.23895.CDS.124, g.23895.CDS.1147, g.23895.CDS.433, g.23895.CDS.1620, g.23895.CDS.1243, g.23895.CDS.1141, g.23895.CDS.401, g.23895.CDS.1007, g.23895.CDS.579, g.23895.CDS.349, g.23895.CDS.755, g.23895.CDS.249, g.23895.CDS.491, g.23895.CDS.1320, g.23895.CDS.411, g.23895.CDS.340, g.23895.CDS.950, 1074451.3.746_27.peg, 1074451.3.747_27.peg, 1074451.3.748_26.peg, 1074451.3.812_25.peg, g.23895.CDS.1423, g.23895.CDS.997, g.23895.CDS.1656, g.23895.CDS.487, g.23895.CDS.279, g.23895.CDS.1527, g.23895.CDS.189, g.23895.CDS.204, g.23895.CDS.747, g.23895.CDS.740, g.23895.CDS.1816, 1074451.3.435_16.peg, g.23895.CDS.1168, g.23895.CDS.1791, g.23895.CDS.958, 1074451.3.1622_27.peg, g.23895.CDS.679, g.23895.CDS.562, g.23895.CDS.1021, g.23895.CDS.1263, g.23895.CDS.1684, g.23895.CDS.1179, g.23895.CDS.1031, g.23895.CDS.1100, 1074451.3.1458_25.peg, 1074451.3.1459_24.peg, 1074451.3.1460_23.peg, g.23895.CDS.1703, g.23895.CDS.1206, g.23895.CDS.1301, g.23895.CDS.578, g.23895.CDS.1255, g.23895.CDS.498, g.23895.CDS.463, g.23895.CDS.807, g.23895.CDS.571, g.23895.CDS.87, g.23895.CDS.264, g.23895.CDS.466, 1074451.3.686.peg, g.23895.CDS.164, g.23895.CDS.888, g.23895.CDS.215, g.23895.CDS.765, g.23895.CDS.815, 1074451.3.923.peg, g.23895.CDS.994, g.23895.CDS.1176, g.23895.CDS.1389, g.23895.CDS.1048, 1074451.3.965.peg, g.23895.CDS.745, g.23895.CDS.1372, 1074451.3.514.peg, 1074451.3.73.peg, g.23895.CDS.376, g.23895.CDS.814, g.23895.CDS.20, 1074451.3.618.peg

Subsystem: Transport, extracellular